Thiamine diphosphate biosynthesis in Blastomyces percursus

Class: Cofactor biosynthesis. Proteins placed by automatic annotation (unreviewed entries).

Sub-pathway: 4-methyl-5-(2-phosphoethyl)-thiazole from 5-(2-hydroxyethyl)-4-methylthiazole
Step 1 of 1: hydroxyethylthiazole kinase (EC 2.7.1.50). Genes: ACJ73_10293 (A0A1J9NZC3)
  5-(2-hydroxyethyl)-4-methylthiazole + ATP = 4-methyl-5-(2-phosphooxyethyl)-thiazole + ADP + H(+) [RHEA:24212]

Sub-pathway: thiamine phosphate from 4-amino-2-methyl-5-diphosphomethylpyrimidine and 4-methyl-5-(2-phosphoethyl)-thiazole
Step 1 of 1: thiamine phosphate synthase (EC 2.5.1.3); hydroxyethylthiazole kinase (EC 2.7.1.50). Genes: ACJ73_09758 (A0A1J9P3W4)
  4-methyl-5-(2-phosphooxyethyl)-thiazole + 4-amino-2-methyl-5-(diphosphooxymethyl)pyrimidine + H(+) = thiamine phosphate + diphosphate [RHEA:22328]
  2-[(2R,5Z)-2-carboxy-4-methylthiazol-5(2H)-ylidene]ethyl phosphate + 4-amino-2-methyl-5-(diphosphooxymethyl)pyrimidine + 2 H(+) = thiamine phosphate + CO2 + diphosphate [RHEA:47844]
  2-(2-carboxy-4-methylthiazol-5-yl)ethyl phosphate + 4-amino-2-methyl-5-(diphosphooxymethyl)pyrimidine + 2 H(+) = thiamine phosphate + CO2 + diphosphate [RHEA:47848]
  5-(2-hydroxyethyl)-4-methylthiazole + ATP = 4-methyl-5-(2-phosphooxyethyl)-thiazole + ADP + H(+) [RHEA:24212]

Not placed at a step:
Member. Genes: ACJ73_05511 (A0A1J9R545)
  N(6)-(pyridoxal phosphate)-L-lysyl-[4-amino-5-hydroxymethyl-2-methylpyrimidine phosphate synthase] + L-histidyl-[4-amino-5-hydroxymethyl-2-methylpyrimidine phosphate synthase] + 2 Fe(3+) + 4 H2O = L-lysyl-[4-amino-5-hydroxymethyl-2-methylpyrimidine phosphate synthase] + (2S)-2-amino-5-hydroxy-4-oxopentanoyl-[4-amino-5-hydroxymethyl-2-methylpyrimidine phosphate synthase] + 4-amino-2-methyl-5-(phosphooxymethyl)pyrimidine + 3-oxopropanoate + 2 Fe(2+) + 2 H(+) [RHEA:65756]
